Protein sumoylation in Xenopus tropicalis

Class: Protein modification. Proteins placed by automatic annotation (unreviewed entries).

Other members. Genes: pias3 (B0JZD8), pias1 (F6YUL3), pias2 (Q0P4Y0), pias4 (Q5I099), nsmce2 (A0A6I8RW27)
